Organism: Actinomadura craniellae. Proteins placed by automatic annotation (unreviewed entries).

Sub-pathway: NH(3) and pyruvate from L-alanine
Step 1 of 1: alanine dehydrogenase (EC 1.4.1.1). Genes: ald (DPM19_22235, A0A365H2F3)
  L-alanine + NAD(+) + H2O = pyruvate + NH4(+) + NADH + H(+) [RHEA:18405]

Pathway: L-alanine degradation via dehydrogenase pathway (amino-acid degradation) in Actinomadura craniellae.
